Organism: Decorospora gaudefroyi. Proteins placed by automatic annotation (unreviewed entries).

Sub-pathway: (4-hydroxyphenyl)pyruvate from prephenate (NADP(+) route)
Step 1 of 1: prephenate dehydrogenase (NADP(+)) (EC 1.3.1.13). Genes: BDW02DRAFT_595886 (A0A6A5KMC7)
  prephenate + NADP(+) = 3-(4-hydroxyphenyl)pyruvate + CO2 + NADPH [RHEA:21640]

Pathway: L-tyrosine biosynthesis (amino-acid biosynthesis) in Decorospora gaudefroyi.
